One subsystem of Gut microbiome atlas model msp_1169c, a genome-scale metabolic model of Sphaerochaeta sp. Phil3 (metagenomic species pangenome msp_1169c): 3 reactions.
The model file names no subsystems; reactions are grouped by the subsystem or pathway that their identifiers have in BiGG, VMH, KEGG or MetaCyc, so a group may be only a fragment of its pathway.

1. L-Lysine 2,3-aminomutase, EC 5.4.3.2
   L-Lysine <=> L-beta-Lysine  (cytosol)

2. 4-Trimethylammoniobutanal:NAD+ 1-oxidoreductase, EC 1.2.1.3, 1.2.1.47
   H2O + NAD + 4-Trimethylammoniobutanal => NADH + 2 H+ + gamma-butyrobetaine  (cytosol)

3. 5,10-Methylenetetrahydrofolate:glycine hydroxymethyltransferase, EC 2.1.2.1, 4.1.2.-
   Glycine + 4-Trimethylammoniobutanal <=> 3-Hydroxy-N6,N6,N6-trimethyl-L-lysine  (cytosol)

Subsystem: Lysine degradation